A KEGG organism pathway
Organism: Paraburkholderia sprentiae (Prokaryotes > Bacteria > Betaproteobacteria > Paraburkholderia)
Derived from the reference map by orthology, which does not show that the pathway is active here.

Reaction sequence 1
Step 1: Chorismate <=> 4-Hydroxybenzoate. 4-Hydroxybenzoate + Pyruvate <=> Chorismate (R01302, EC 4.1.3.40). Catalysed by chorismate lyase: BJG93_08515.
Step 2: 4-Hydroxybenzoate + all-trans-Polyprenyl diphosphate => 4-Hydroxy-3-polyprenylbenzoate. all-trans-Polyprenyl diphosphate + 4-Hydroxybenzoate <=> 4-Hydroxy-3-polyprenylbenzoate + Diphosphate (R05000, EC 2.5.1.39). Catalysed by 4-hydroxybenzoate polyprenyltransferase: ubiA (BJG93_10480).
Step 3: 4-Hydroxy-3-polyprenylbenzoate => 2-Polyprenylphenol. 2-Polyprenylphenol + CO2 <=> 4-Hydroxy-3-polyprenylbenzoate (R04985, EC 4.1.1.98). Catalysed by 4-hydroxy-3-polyprenylbenzoate decarboxylase: BJG93_00395; flavin prenyltransferase: BJG93_04775, BJG93_14590.
Step 4: 2-Polyprenylphenol => 2-Polyprenyl-6-hydroxyphenol. 2-Polyprenylphenol + NADPH + H+ + Oxygen <=> 2-Polyprenyl-6-hydroxyphenol + NADP+ + H2O (R08768, EC 1.14.13.240). Catalysed by 2-polyprenylphenol 6-hydroxylase: BJG93_14675.
Step 5: 2-Polyprenyl-6-hydroxyphenol => 2-Polyprenyl-6-methoxyphenol. 2-Polyprenyl-6-hydroxyphenol + S-Adenosyl-L-methionine <=> 2-Polyprenyl-6-methoxyphenol + S-Adenosyl-L-homocysteine (R08769, EC 2.1.1.222). Catalysed by 2-polyprenyl-6-hydroxyphenyl methylase / 3-demethylubiquinone-9 3-methyltransferase: ubiG (BJG93_01135).
Step 6: 2-Polyprenyl-6-methoxyphenol => 2-Methoxy-6-all-trans-polyprenyl-1,4-benzoquinol. 2-Polyprenyl-6-methoxyphenol + Oxygen <=> 2-Methoxy-6-all-trans-polyprenyl-1,4-benzoquinol + H2O (R12658, EC 1.14.13.-). Catalysed by 2-octaprenyl-6-methoxyphenol hydroxylase: BJG93_15615.
Step 7: 2-Methoxy-6-all-trans-polyprenyl-1,4-benzoquinol => 5-Methoxy-2-methyl-3-(all-trans-polyprenyl)benzene-1,4-diol. S-Adenosyl-L-methionine + 2-Methoxy-6-all-trans-polyprenyl-1,4-benzoquinol <=> S-Adenosyl-L-homocysteine + 5-Methoxy-2-methyl-3-(all-trans-polyprenyl)benzene-1,4-diol (R09737, EC 2.1.1.201). Catalysed by demethylmenaquinone methyltransferase / 2-methoxy-6-polyprenyl-1,4-benzoquinol methylase: ubiE (BJG93_10805).
Step 8: 5-Methoxy-2-methyl-3-(all-trans-polyprenyl)benzene-1,4-diol => 3-Demethylubiquinol. 5-Methoxy-2-methyl-3-(all-trans-polyprenyl)benzene-1,4-diol + Reduced acceptor + Oxygen <=> 3-Demethylubiquinol + Acceptor + H2O (R12067, EC 1.14.99.60). Catalysed by 3-demethoxyubiquinol 3-hydroxylase: coq7 (BJG93_14945).
Step 9: 3-Demethylubiquinol => Ubiquinol. S-Adenosyl-L-methionine + 3-Demethylubiquinol <=> S-Adenosyl-L-homocysteine + Ubiquinol (R12657, EC 2.1.1.64). Catalysed by 2-polyprenyl-6-hydroxyphenyl methylase / 3-demethylubiquinone-9 3-methyltransferase: ubiG.

Further reactions
- Demethylmenaquinol => Menaquinol. Demethylmenaquinol + S-Adenosyl-L-methionine <=> Menaquinol + S-Adenosyl-L-homocysteine (R09736, EC 2.1.1.163). Catalysed by demethylmenaquinone methyltransferase / 2-methoxy-6-polyprenyl-1,4-benzoquinol methylase: ubiE.
- Phylloquinone => Phylloquinol. Phylloquinone + NADH + H+ <=> Phylloquinol + NAD+ (R03816, EC 1.6.5.2). Catalysed by NAD(P)H dehydrogenase (quinone): BJG93_17890; NAD(P)H dehydrogenase (quinone): BJG93_13790, wrbA (BJG93_02280).
- Links 2-Polyprenyl-3-methyl-6-methoxy-1,4-benzoquinone and 2-Polyprenyl-3-methyl-5-hydroxy-6-methoxy-1,4-benzoquinone. 2-Polyprenyl-3-methyl-6-methoxy-1,4-benzoquinone + Reduced acceptor + Oxygen <=> 2-Polyprenyl-3-methyl-5-hydroxy-6-methoxy-1,4-benzoquinone + Acceptor + H2O (R08775, EC 1.14.13.-). Catalysed by 3-demethoxyubiquinol 3-hydroxylase: coq7.
- Menaquinone => Menaquinol. Menaquinone + H+ + NADH <=> Menaquinol + NAD+ (R02964, EC 1.6.5.2). Catalysed by NAD(P)H dehydrogenase (quinone): BJG93_17890; NAD(P)H dehydrogenase (quinone): BJG93_13790, wrbA.
- 3-(4-Hydroxyphenyl)pyruvate => Homogentisate. 3-(4-Hydroxyphenyl)pyruvate + Oxygen <=> Homogentisate + CO2 (R02521, EC 1.13.11.27). Catalysed by 4-hydroxyphenylpyruvate dioxygenase: hppD (BJG93_13835), BJG93_20630.
- 4-Hydroxybenzoyl-CoA => 4-Hydroxybenzoate. 4-Hydroxybenzoyl-CoA + H2O <=> 4-Hydroxybenzoate + CoA (R01301, EC 3.1.2.23). Catalysed by 4-hydroxybenzoyl-CoA thioesterase: BJG93_22135.
- 2-Polyprenyl-6-methoxyphenol + Oxygen <=> 2-Polyprenyl-6-methoxy-1,4-benzoquinone + H2O (R08773, EC 1.14.13.-). Catalysed by 2-octaprenyl-6-methoxyphenol hydroxylase: BJG93_15615.
- 2-Polyprenyl-6-methoxy-1,4-benzoquinone + S-Adenosyl-L-methionine <=> 2-Polyprenyl-3-methyl-6-methoxy-1,4-benzoquinone + S-Adenosyl-L-homocysteine (R08774). Catalysed by demethylmenaquinone methyltransferase / 2-methoxy-6-polyprenyl-1,4-benzoquinol methylase: ubiE.

Name of this pathway: Ubiquinone and other terpenoid-quinone biosynthesis - Paraburkholderia sprentiae
KEGG pathway pspw00130
Class: Metabolism > Metabolism of cofactors and vitamins

Ubiquinone (UQ), also called coenzyme Q, and plastoquinone (PQ) are electron carriers in oxidative phosphorylation and photosynthesis, respectively. The quinoid nucleus of ubiquinone is derived from the shikimate pathway; 4-hydroxybenzoate is directly formed from chorismate in bacteria, while it can be formed from either chorismate or tyrosine in yeast. The following biosynthesis of terpenoid moiety involves reactions of prenylation, decarboxylation, and three hydroxylations alternating with three methylations. The order of these reactions are somewhat different between bacteria and yeast. Phylloquinone (vitamin K1), menaquinone (vitamin K2), and tocopherol (vitamin E) are fat-soluble vitamins. Phylloquinone is a compound present in all photosynthetic plants serving as a cofactor for photosystem I-mediated electron transport. Menaquinone is an obligatory component of the electron-transfer pathway in bacteria.

Modules complete in this genome
- Ubiquinone biosynthesis, prokaryotes, chorismate (+ polyprenyl-PP) => ubiquinol (M00117)
